# Protein homeostasis > ubiquitin-proteasome system > ubiquitin-fold protein conjugation > UFM conjugation > UFM-conjugation E2 protein

Organism: Capsicum annuum
Source: MapMan bin assignment (PLAZA 5.0)

Genes assigned to this bin (1):
- CAN.G723.31

Identifier: 19.2.2.6.3
Parent bin: Protein homeostasis > ubiquitin-proteasome system > ubiquitin-fold protein conjugation > UFM conjugation
